LPS lipid A biosynthesis in Pseudomonas panipatensis

Class: Bacterial outer membrane biogenesis. Proteins placed by automatic annotation (unreviewed entries).

Member: UDP-N-acetylglucosamine diphosphorylase (EC 2.7.7.23); glucosamine-1-phosphate N-acetyltransferase (EC 2.3.1.157). Genes: glmU (SAMN05216272_11210, A0A1G8LQX2)
  N-acetyl-alpha-D-glucosamine 1-phosphate + UTP + H(+) = UDP-N-acetyl-alpha-D-glucosamine + diphosphate [RHEA:13509]
  alpha-D-glucosamine 1-phosphate + acetyl-CoA = N-acetyl-alpha-D-glucosamine 1-phosphate + CoA + H(+) [RHEA:13725]
Member: UDP-3-O-(3-hydroxymyristoyl)glucosamine N-acyltransferase (EC 2.3.1.191). Genes: lpxD (SAMN05216272_104491, A0A1G8GUS2)
  a UDP-3-O-[(3R)-3-hydroxyacyl]-alpha-D-glucosamine + a (3R)-hydroxyacyl-[ACP] = a UDP-2-N,3-O-bis[(3R)-3-hydroxyacyl]-alpha-D-glucosamine + holo-[ACP] + H(+) [RHEA:53836]
Member: lipid-A-disaccharide synthase (EC 2.4.1.182). Genes: lpxB (SAMN05216272_104488, A0A1G8GUR1)
  a lipid X + a UDP-2-N,3-O-bis[(3R)-3-hydroxyacyl]-alpha-D-glucosamine = a lipid A disaccharide + UDP + H(+) [RHEA:67828]
